# Acarbose and validamycin biosynthesis - Legionella hackeliae
KEGG pathway lha00525
Organism: Legionella hackeliae (Prokaryotes > Bacteria > other Gammaproteobacteria > Legionella)
Genes are placed on KEGG's reference pathway by orthology. The organism may not use every step.
Class: Metabolism > Biosynthesis of other secondary metabolites

Reactions
D-Glucose 1-phosphate => dTDP-glucose. dTTP + D-Glucose 1-phosphate <=> Diphosphate + dTDP-glucose (R02328, EC 2.7.7.24). Catalysed by glucose-1-phosphate thymidylyltransferase: rmlA (LHA_1201).
dTDP-glucose => dTDP-4-oxo-6-deoxy-D-glucose. dTDP-glucose <=> dTDP-4-oxo-6-deoxy-D-glucose + H2O (R06513, EC 4.2.1.46). Catalysed by dTDP-glucose 4,6-dehydratase: rmlB (LHA_1200).
